Shisa6
Organism: Mus musculus (translated from human by orthology)
Evidence: text mining, prediction, high-throughput screens or automatic expansion of pathway diagrams; not curated as such by hand
Identifier: Q3UH99
Protein name: Protein shisa-6

Text-mined or predicted regulation:
Transcription factors without a cited paper, each regulates transcription of Shisa6: Ctcf, Egr1, Foxa1, Tp53 [PAZAR, DoRothEA confidence D]; Mbd2 [HOCOMOCO, ReMap, DoRothEA confidence C]; Sox2 [ARACNe-GTEx, PAZAR, DoRothEA confidence D]